Carbohydrate-active enzymes of one genome, by CAZy family (locus or protein name [GenBank protein]).
Glycoside Hydrolases (GH) in 71 proteins; GlycosylTransferases (GT) in 46 proteins; Polysaccharide Lyases (PL) in 8 proteins; Carbohydrate Esterases (CE) in 14 proteins; Carbohydrate-Binding Modules (CBM) in 29 proteins

GH1 (6): PIJ51_04545 [XWP34146.1]; PIJ51_04625 [XWP34161.1]; PIJ51_04755 [XWP34186.1]; PIJ51_13575 [XWP31431.1]; PIJ51_23525 (fragment) [XWP35798.1]; PIJ51_01605 [XWP33642.1]
GH3 (1): PIJ51_02635 [XWP33826.1]
GH3+CBM92+CBM6 (1): PIJ51_08390 [XWP34856.1]
GH4 (5): PIJ51_01855 [XWP33689.1]; PIJ51_05100 (LicH) [XWP34254.1]; PIJ51_22915 (GlvA) [XWP33121.1]; PIJ51_21140 (MelA) [XWP32809.1]; PIJ51_12510 [XWP31235.1]
GH5 (2): PIJ51_17435 [XWP32126.1]; PIJ51_17425 [XWP32124.1]
GH5+CBM3 (1): PIJ51_16295 [XWP35714.1]
GH8 (1): PIJ51_20610 [XWP32710.1]
GH9+CBM3 (1): PIJ51_17445 [XWP32128.1]
GH11 (1): PIJ51_00545 (XynA) [XWP33450.1]
GH12 (1): PIJ51_09835 [XWP35130.1]
GH13 (4): PIJ51_09850 [XWP35133.1]; PIJ51_23985 (AmyS) [XWP33319.1]; PIJ51_23945 [XWP33311.1]; PIJ51_23200 (TreC) [XWP33175.1]
GH16 (1): PIJ51_11070 (BglS) [XWP35336.1]
GH18 (2): PIJ51_23260 [XWP33187.1]; PIJ51_01835 [XWP33685.1]
GH18+CBM5 (1): PIJ51_01840 [XWP33686.1]
GH23 (3): PIJ51_20555 [XWP32699.1]; PIJ51_15650 [XWP35707.1]; PIJ51_00575 [XWP33456.1]
GH26 (1): PIJ51_23590 [XWP33246.1]
GH28 (1): PIJ51_08550 [XWP34887.1]
GH30 (1): PIJ51_08205 (XynC) [XWP34820.1]
GH31 (2): PIJ51_08395 (YicI) [XWP34857.1]; PIJ51_16135 [XWP31895.1]
GH32 (3): PIJ51_07525 [XWP34692.1]; PIJ51_04725 [XWP34180.1]; PIJ51_05450 [XWP34317.1]
GH32+CBM66 (1): PIJ51_12210 [XWP35552.1]
GH33 (1): PIJ51_08605 [XWP34898.1]
GH42 (3): PIJ51_19850 [XWP32577.1]; PIJ51_01315 [XWP33587.1]; PIJ51_04230 [XWP34088.1]
GH43 (3): PIJ51_04525 [XWP35595.1]; PIJ51_11235 [XWP35657.1]; PIJ51_20325 [XWP35766.1]
GH43+CBM91 (3): PIJ51_22875 [XWP33114.1]; PIJ51_12230 (XynB) [XWP35554.1]; PIJ51_22870 [XWP33113.1]
GH48 (1): PIJ51_17440 [XWP32127.1]
GH51 (1): PIJ51_11275 [XWP35371.1]
GH53 (1): PIJ51_04235 [XWP34089.1]
GH65 (1): PIJ51_23950 [XWP33312.1]
GH68 (1): PIJ51_07530 [XWP34693.1]
GH73 (4): PIJ51_06445 [XWP34500.1]; PIJ51_08070 [XWP34797.1]; PIJ51_24180 (fragment) [XWP33356.1]; PIJ51_09125 [XWP34999.1]
GH105 (2): PIJ51_10575 [XWP35244.1]; PIJ51_19900 [XWP32585.1]
GH126 (1): PIJ51_04460 [XWP35594.1]
GH171 (1): PIJ51_02640 [XWP33827.1]
GHnc (3): PIJ51_08060 [XWP34795.1]; PIJ51_20055 [XWP32611.1]; PIJ51_21465 [XWP32866.1]
GT1 (3): PIJ51_00900 [XWP33510.1]; PIJ51_23000 [XWP33137.1]; PIJ51_17095 (YjiC) [XWP32066.1]
GT2 (12): PIJ51_04825 [XWP34200.1]; PIJ51_15885 [XWP31847.1]; PIJ51_07630 [XWP34713.1]; PIJ51_04445 (YdaM) [XWP34128.1]; PIJ51_06500 [XWP34507.1]; PIJ51_04675 [XWP35597.1]; PIJ51_06590 [XWP34521.1]; PIJ51_23155 [XWP33166.1]; PIJ51_22780 [XWP33097.1]; PIJ51_05465 [XWP34320.1]; PIJ51_07640 [XWP34715.1]; PIJ51_07615 [XWP34710.1]
GT4 (10): PIJ51_06565 [XWP34517.1]; PIJ51_06595 [XWP34522.1]; PIJ51_06470 [XWP34504.1]; PIJ51_14495 (BshA) [XWP31601.1]; PIJ51_16060 [XWP31881.1]; PIJ51_15625 [XWP31802.1]; PIJ51_10435 [XWP35216.1]; PIJ51_07610 [XWP34709.1]; PIJ51_07620 [XWP34711.1]; PIJ51_13055 [XWP31333.1]
GT4+GT2 (1): PIJ51_23160 [XWP33167.1]
GT5 (1): PIJ51_10260 (GlgA) [XWP35183.1]
GT8 (1): PIJ51_05225 [XWP34276.1]
GT26 (1): PIJ51_06455 [XWP35618.1]
GT28 (3): PIJ51_14775 [XWP31647.1]; PIJ51_09915 [XWP35145.1]; PIJ51_18140 (MurG) [XWP32256.1]
GT35 (1): PIJ51_10265 [XWP35184.1]
GT51 (4): PIJ51_21405 [XWP32856.1]; PIJ51_05635 [XWP34351.1]; PIJ51_14565 [XWP31613.1]; PIJ51_09715 [XWP35109.1]
GT119 (6): PIJ51_24015 (FtsW) [XWP33325.1]; PIJ51_05405 [XWP34308.1]; PIJ51_18145 (SpovE) [XWP32257.1]; PIJ51_24020 (RodA) [XWP33326.1]; PIJ51_05400 [XWP34307.1]; PIJ51_18330 [XWP32292.1]
GT122 (1): PIJ51_07625 [XWP34712.1]
GTnc (1): PIJ51_23165 [XWP33168.1]
PL1 (2): PIJ51_04950 [XWP34224.1]; PIJ51_19730 [XWP32557.1]
PL3 (1): PIJ51_06870 [XWP35624.1]
PL9 (1): PIJ51_16265 [XWP31916.1]
PL11 (2): PIJ51_19875 [XWP35756.1]; PIJ51_19865 [XWP32580.1]
PL26 (1): PIJ51_19845 [XWP32576.1]
CE4 (6): PIJ51_23990 [XWP33320.1]; PIJ51_02695 (PdaB) [XWP33832.1]; PIJ51_23055 (PdaA) [XWP35792.1]; PIJ51_14155 [XWP31538.1]; PIJ51_21910 [XWP32950.1]; PIJ51_17365 [XWP35728.1]
CE7 (1): PIJ51_01645 [XWP33650.1]
CE8 (1): PIJ51_08625 [XWP34901.1]
CE9 (1): PIJ51_03920 (NagA) [XWP34033.1]
CE12 (4): PIJ51_19890 [XWP32583.1]; PIJ51_05030 [XWP34240.1]; PIJ51_19855 [XWP32578.1]; PIJ51_19870 [XWP32581.1]
CE14 (1): PIJ51_14490 (Bshb1) [XWP35691.1]
CBM13+PL1 (1): PIJ51_11120 (fragment) [XWP35654.1]
CBM34+GH13 (1): PIJ51_23975 [XWP33317.1]
CBM48+GH13 (1): PIJ51_10245 (GlgB) [XWP35180.1]
CBM50 (7): PIJ51_07485 [XWP34684.1]; PIJ51_14210 [XWP31549.1]; PIJ51_18990 [XWP32418.1]; PIJ51_11600 [XWP35435.1]; PIJ51_20050 [XWP32610.1]; PIJ51_18745 [XWP32373.1]; PIJ51_11750 (SafA) [XWP35463.1]
CBM50+CBM50 (4): PIJ51_22090 [XWP32984.1]; PIJ51_20205 [XWP32638.1]; PIJ51_14175 [XWP31542.1]; PIJ51_15595 [XWP31796.1]
CBM50+CBM50+CBM50+CBM50 (1): PIJ51_15300 [XWP31742.1]
CBM50+CBM50+GH18 (2): PIJ51_03635 [XWP33985.1]; PIJ51_17075 [XWP32062.1]
CBM63 (1): PIJ51_15265 [XWP31735.1]
CBM68+CBM48+GH13 (1): PIJ51_10695 (PulA) [XWP35267.1]

This is Bacillus paralicheniformis DCP03.